AGORA2 Fusobacterium necrogenes NCTC10723: NAD metabolism
Organism: Fusobacterium necrogenes NCTC10723
11 reactions and 9 genes.

reaction | equation | compartment | EC | gene rule | PMID
NAD Kinase | ATP + NAD+ → ADP + H+ + NADP+ | cytosol | 2.7.1.23 | Fusobacterium_necrogenes_NCTC10723__.RAST.CDS.36 | -
NAD kinase (dTTP) | dTTP + NAD+ → dTDP + H+ + NADP+ | cytosol | 2.7.1.23 | Fusobacterium_necrogenes_NCTC10723__.RAST.CDS.36 | -
NADH peroxidase | Hydrogen peroxide + H+ + NADH → 2 H2O + NAD+ | cytosol | - | Fusobacterium_necrogenes_NCTC10723__.RAST.CDS.1133 | -
Purine-Nucleoside Phosphorylase | phosphate + N-Ribosylnicotinamide ⇌ H+ + Nicotinamide + alpha-D-Ribose 1-phosphate | cytosol | 2.4.2.-, 2.4.2.1 | Fusobacterium_necrogenes_NCTC10723__.RAST.CDS.1368 | -
nicotinamidase | H2O + Nicotinamide → Nicotinate + Ammonium | cytosol | 3.5.1.19 | Fusobacterium_necrogenes_NCTC10723__.RAST.CDS.1493 | -
NAPRTase | H+ + Nicotinate + 5-Phospho-alpha-D-ribose 1-diphosphate → Nicotinate D-ribonucleotide + Diphosphate | cytosol | 2.4.2.11 | Fusobacterium_necrogenes_NCTC10723__.RAST.CDS.982 | -
Nicotinate-Nucleotide Adenylyltransferase | ATP + H+ + Nicotinate D-ribonucleotide → Deamino-NAD+ + Diphosphate | cytosol | 2.7.7.1, 2.7.7.18 | Fusobacterium_necrogenes_NCTC10723__.RAST.CDS.425 | -
NAD synthase (nh3) | ATP + Deamino-NAD+ + Ammonium → AMP + H+ + NAD+ + Diphosphate | cytosol | 6.3.1.5, 6.3.5.1 | Fusobacterium_necrogenes_NCTC10723__.RAST.CDS.241 | -
NAD Synthase (Glutamine-Hydrolysing) | ATP + Deamino-NAD+ + L-glutamine + H2O → AMP + L-glutamate + H+ + NAD+ + Diphosphate | cytosol | 6.3.5.1 | Fusobacterium_necrogenes_NCTC10723__.RAST.CDS.1544 | -
Nicotinate-nucleotide dimethylbenzimidazole phosphoribosyltransferase | 5,6-Dimethylbenzimidazole + Nicotinate D-ribonucleotide → N1-(5-Phospho-alpha-D-ribosyl)-5,6-dimethylbenzimidazole + H+ + Nicotinate | cytosol | 2.4.2.21 | Fusobacterium_necrogenes_NCTC10723__.RAST.CDS.449 | -
nucleotide phosphatase | H+ + Nicotinate + alpha-D-Ribose 1-phosphate ⇌ Nicotinate D-ribonucleoside + phosphate | cytosol | 2.4.2.1 | Fusobacterium_necrogenes_NCTC10723__.RAST.CDS.1368 | -

Genes: Fusobacterium_necrogenes_NCTC10723__.RAST.CDS.36, Fusobacterium_necrogenes_NCTC10723__.RAST.CDS.241, Fusobacterium_necrogenes_NCTC10723__.RAST.CDS.1544, Fusobacterium_necrogenes_NCTC10723__.RAST.CDS.982, Fusobacterium_necrogenes_NCTC10723__.RAST.CDS.1493, Fusobacterium_necrogenes_NCTC10723__.RAST.CDS.425, Fusobacterium_necrogenes_NCTC10723__.RAST.CDS.449, Fusobacterium_necrogenes_NCTC10723__.RAST.CDS.1368, Fusobacterium_necrogenes_NCTC10723__.RAST.CDS.1133